One subsystem of EMBL GEMs Eubacterium nodatum ATCC 33099, a genome-scale metabolic model of Eubacterium nodatum ATCC 33099: 6 reactions and 1 gene.
The model file names no subsystems; reactions are grouped by the subsystem or pathway that their identifiers have in BiGG, VMH, KEGG or MetaCyc, so a group may be only a fragment of its pathway.

- 3-Dehydroshikimate -> H2O + 3,4-Dihydroxybenzoate in the cytosol. Dehydroshikimate dehydratase (EC 4.2.1.118), no gene assigned.
- O2 + 3,4-Dihydroxybenzoate -> 2 H+ + Cis,cis-Butadiene-1,2,4-tricarboxylate in the cytosol. Protocatechuate 3 4 dioxygenase (EC 1.13.11.3), no gene assigned.
- H+ + Cis,cis-Butadiene-1,2,4-tricarboxylate -> 4-Carboxymuconolactone in the cytosol. MUCCY kt (EC 5.5.1.2), no gene assigned.
- H+ + 4-Carboxymuconolactone -> CO2 + 5-Oxo-4,5-dihydrofuran-2-acetate in the cytosol. 4CMLCL kt (EC 4.1.1.44), no gene assigned.
- H2O + 5-Oxo-4,5-dihydrofuran-2-acetate -> H+ + 3-Oxoadipate in the cytosol. 3-oxoadipate enol-lactone hydrolase (EC 3.1.1.24), encoded by WP_034818681.1.
- Succinyl-CoA + 3-Oxoadipate -> 3-Oxoadipyl-CoA + Succinate in the cytosol. 3-oxoadipate CoA-transferase (EC 2.8.3.6), no gene assigned.

Subsystem: Aromatic Compounds Degradation, B Ketoadipate pathway